A KEGG organism pathway
Organism: Pseudomonas fortuita (Prokaryotes > Bacteria > other Gammaproteobacteria > Pseudomonas)
The steps and any description are KEGG's general ones. This genome's genes are matched to them by orthology.

Reaction sequence 1:
(1) L-Glutamate => L-Glutamyl-tRNA(Glu). tRNA(Glu) + L-Glutamate + ATP <=> L-Glutamyl-tRNA(Glu) + Diphosphate + AMP (R05578, EC 6.1.1.17). Catalysed by glutamyl-tRNA synthetase: gltX (OZ911_07345).
(2) L-Glutamyl-tRNA(Glu) => (S)-4-Amino-5-oxopentanoate. L-Glutamyl-tRNA(Glu) + NADPH + H+ <=> (S)-4-Amino-5-oxopentanoate + tRNA(Glu) + NADP+ (R04109, EC 1.2.1.70). Catalysed by glutamyl-tRNA reductase: hemA (OZ911_03780).
(3) (S)-4-Amino-5-oxopentanoate => 5-Aminolevulinate. 5-Aminolevulinate <=> (S)-4-Amino-5-oxopentanoate (R02272, EC 5.4.3.8). Catalysed by glutamate-1-semialdehyde 2,1-aminomutase: hemL (OZ911_25575).
(4) 5-Aminolevulinate => Porphobilinogen. 2 5-Aminolevulinate <=> Porphobilinogen + 2 H2O (R00036, EC 4.2.1.24). Catalysed by porphobilinogen synthase: hemB (OZ911_13215).
(5) Porphobilinogen => Hydroxymethylbilane. 4 Porphobilinogen + H2O <=> Hydroxymethylbilane + 4 Ammonia (R00084, EC 2.5.1.61). Catalysed by hydroxymethylbilane synthase: hemC (OZ911_00980).
(6) Hydroxymethylbilane => Uroporphyrinogen III. Hydroxymethylbilane <=> Uroporphyrinogen III + H2O (R03165, EC 4.2.1.75). Catalysed by uroporphyrinogen-III synthase: OZ911_00985.
(7) Uroporphyrinogen III => Coproporphyrinogen III. Uroporphyrinogen III <=> Coproporphyrinogen III + 4 CO2 (R03197, EC 4.1.1.37). Catalysed by uroporphyrinogen decarboxylase: hemE (OZ911_27015).
(8) Coproporphyrinogen III => Protoporphyrinogen IX. Coproporphyrinogen III + Oxygen <=> Protoporphyrinogen IX + 2 CO2 + 2 H2O (R03220, EC 1.3.3.3). Catalysed by coproporphyrinogen III oxidase: hemF (OZ911_00345). Alternatively: Coproporphyrinogen III + 2 S-Adenosyl-L-methionine <=> Protoporphyrinogen IX + 2 CO2 + 2 L-Methionine + 2 5'-Deoxyadenosine (R06895, EC 1.3.98.3). Catalysed by oxygen-independent coproporphyrinogen III oxidase: hemN (OZ911_20325).
(9) Protoporphyrinogen IX => Protoporphyrin. Protoporphyrinogen IX + 3 Acceptor <=> Protoporphyrin + 3 Reduced acceptor (R12605, EC 1.3.99.-). Catalysed by protoporphyrinogen IX oxidase: hemJ (OZ911_02340).
(10) Protoporphyrin => Heme. Protoporphyrin + Fe2+ <=> Heme + 2 H+ (R00310, EC 4.98.1.1). Catalysed by protoporphyrin/coproporphyrin ferrochelatase: hemH (OZ911_03840).

Reaction sequence 2:
(1) Cob(II)yrinate a,c diamide => Adenosyl cobyrinate a,c diamide. 2 ATP + 2 Cob(II)yrinate a,c diamide + [Reduced NADPH---hemoprotein reductase] <=> 2 Triphosphate + 2 Adenosyl cobyrinate a,c diamide + [Oxidized NADPH---hemoprotein reductase] (R12184, EC 2.5.1.17). Catalysed by cob(I)alamin adenosyltransferase: OZ911_23620; cob(I)alamin adenosyltransferase: cobO (OZ911_05970).
(2) Adenosyl cobyrinate a,c diamide => Adenosyl cobyrinate hexaamide. Adenosyl cobyrinate a,c diamide + 4 L-Glutamine + 4 ATP + 4 H2O <=> Adenosyl cobyrinate hexaamide + 4 L-Glutamate + 4 Orthophosphate + 4 ADP (R05225, EC 6.3.5.10). Catalysed by adenosylcobyric acid synthase: OZ911_05995.
(3) Adenosyl cobyrinate hexaamide => Adenosyl cobinamide. ATP + Adenosyl cobyrinate hexaamide + (R)-1-Aminopropan-2-ol <=> ADP + Orthophosphate + Adenosyl cobinamide (R07302, EC 6.3.1.10). Catalysed by cobalamin biosynthesis protein CobC: cobD (OZ911_05990); adenosylcobinamide-phosphate synthase: cbiB (OZ911_05985).
(4) Adenosyl cobinamide => Adenosyl cobinamide phosphate. Adenosyl cobinamide + ATP <=> Adenosyl cobinamide phosphate + ADP (R05221, EC 2.7.1.156). Catalysed by adenosylcobinamide kinase / adenosylcobinamide-phosphate guanylyltransferase: cobU (OZ911_06000). Alternatively: Adenosyl cobinamide + GTP <=> Adenosyl cobinamide phosphate + GDP (R06558, EC 2.7.1.156). Catalysed by adenosylcobinamide kinase / adenosylcobinamide-phosphate guanylyltransferase: cobU.
- Alternative to steps 3-4: Adenosyl cobyrinate hexaamide => Adenosyl cobinamide phosphate. Adenosyl cobyrinate hexaamide + D-1-Aminopropan-2-ol O-phosphate + ATP <=> Adenosyl cobinamide phosphate + ADP + Orthophosphate (R06529, EC 6.3.1.10). Catalysed by cobalamin biosynthesis protein CobC: cobD; adenosylcobinamide-phosphate synthase: cbiB.
(5) Adenosyl cobinamide phosphate => Adenosine-GDP-cobinamide. Adenosyl cobinamide phosphate + GTP <=> Adenosine-GDP-cobinamide + Diphosphate (R05222, EC 2.7.7.62). Catalysed by adenosylcobinamide kinase / adenosylcobinamide-phosphate guanylyltransferase: cobU.
(6) New starting compound: Dimethylbenzimidazole => N1-(5-Phospho-alpha-D-ribosyl)-5,6-dimethylbenzimidazole. Nicotinate D-ribonucleotide + Dimethylbenzimidazole <=> Nicotinate + N1-(5-Phospho-alpha-D-ribosyl)-5,6-dimethylbenzimidazole + H+ (R04148, EC 2.4.2.21). Catalysed by nicotinate-nucleotide--dimethylbenzimidazole phosphoribosyltransferase: cobT (OZ911_06005).
(7) N1-(5-Phospho-alpha-D-ribosyl)-5,6-dimethylbenzimidazole => alpha-Ribazole. N1-(5-Phospho-alpha-D-ribosyl)-5,6-dimethylbenzimidazole + H2O <=> alpha-Ribazole + Orthophosphate (R04594, EC 3.1.3.73). Catalysed by alpha-ribazole phosphatase: cobC (OZ911_06010).
(8) Adenosine-GDP-cobinamide + alpha-Ribazole => Cobamide coenzyme. Cobamide coenzyme + GMP <=> Adenosine-GDP-cobinamide + alpha-Ribazole (R05223, EC 2.7.8.26). Catalysed by adenosylcobinamide-GDP ribazoletransferase: OZ911_06015.

Reaction sequence 3:
(1) L-Glutamyl-tRNA(Glu) => (S)-4-Amino-5-oxopentanoate. Reaction R04109 (hemA), as in step 2 of reaction sequence 1.
(2) (S)-4-Amino-5-oxopentanoate => 5-Aminolevulinate. Reaction R02272 (hemL), as in step 3 of reaction sequence 1.
(3) 5-Aminolevulinate => Porphobilinogen. Reaction R00036 (hemB), as in step 4 of reaction sequence 1.
(4) Porphobilinogen => Hydroxymethylbilane. Reaction R00084 (hemC), as in step 5 of reaction sequence 1.
(5) Hydroxymethylbilane => Uroporphyrinogen III. Reaction R03165 (OZ911_00985), as in step 6 of reaction sequence 1.
(6) Uroporphyrinogen III => Precorrin 2. 2 S-Adenosyl-L-methionine + Uroporphyrinogen III <=> 2 S-Adenosyl-L-homocysteine + Precorrin 2 (R03194, EC 2.1.1.107). Catalysed by uroporphyrin-III C-methyltransferase / precorrin-2 dehydrogenase / sirohydrochlorin ferrochelatase: cysG (OZ911_19110); uroporphyrin-III C-methyltransferase: OZ911_00990.
(7) Precorrin 2 => Sirohydrochlorin. Precorrin 2 + NAD+ <=> Sirohydrochlorin + NADH + H+ (R03947, EC 1.3.1.76). Catalysed by uroporphyrin-III C-methyltransferase / precorrin-2 dehydrogenase / sirohydrochlorin ferrochelatase: cysG.
(8) Sirohydrochlorin => Siroheme. Siroheme + 2 H+ <=> Fe2+ + Sirohydrochlorin (R02864, EC 4.99.1.4). Catalysed by uroporphyrin-III C-methyltransferase / precorrin-2 dehydrogenase / sirohydrochlorin ferrochelatase: cysG.

Reaction sequence 4 (genes listed for only part of it):
(1) Uroporphyrinogen III => Precorrin 2. Reaction R03194 (cysG, OZ911_00990), as in step 6 of reaction sequence 3.
(2) Precorrin 2 => Sirohydrochlorin. Reaction R03947 (cysG), as in step 7 of reaction sequence 3.
(3) Sirohydrochlorin => Cobalt-sirohydrochlorin. Reaction R05807. No gene is listed for this step.
(4) Cobalt-sirohydrochlorin => Cobalt-factor III. Cobalt-sirohydrochlorin + S-Adenosyl-L-methionine <=> Cobalt-factor III + S-Adenosyl-L-homocysteine (R05808, EC 2.1.1.151). Catalysed by precorrin-2/cobalt-factor-2 C20-methyltransferase: OZ911_25805.
(5) Cobalt-factor III => Cobalt-precorrin 4. S-Adenosyl-L-methionine + Cobalt-factor III + Reduced acceptor <=> S-Adenosyl-L-homocysteine + Cobalt-precorrin 4 + Acceptor (R11580, EC 2.1.1.272). Catalysed by cobalt-precorrin 5A hydrolase / cobalt-factor III methyltransferase / precorrin-3B C17-methyltransferase: cobJ (OZ911_25800).
(6) Cobalt-precorrin 4 => Cobalt-precorrin 5A. Cobalt-precorrin 4 + S-Adenosyl-L-methionine <=> Cobalt-precorrin 5A + S-Adenosyl-L-homocysteine (R05810, EC 2.1.1.271). Catalysed by precorrin-4/cobalt-precorrin-4 C11-methyltransferase: cobM (OZ911_13635).
(7) Cobalt-precorrin 5A => Cobalt-precorrin 5B. Cobalt-precorrin 5A + H2O <=> Cobalt-precorrin 5B + Acetaldehyde (R07772, EC 3.7.1.12). Catalysed by cobalt-precorrin 5A hydrolase: OZ911_13640; cobalt-precorrin 5A hydrolase / cobalt-factor III methyltransferase / precorrin-3B C17-methyltransferase: cobJ.
(8) Cobalt-precorrin 5B => Cobalt-precorrin 6. Cobalt-precorrin 5B + S-Adenosyl-L-methionine <=> Cobalt-precorrin 6 + S-Adenosyl-L-homocysteine (R07773, EC 2.1.1.195). Catalysed by cobalt-precorrin-5B (C1)-methyltransferase: OZ911_25825.
(9) Cobalt-precorrin 6 => Cobalt-dihydro-precorrin 6. Cobalt-precorrin 6 + NADH + H+ <=> Cobalt-dihydro-precorrin 6 + NAD+ (R05812, EC 1.3.1.106). Catalysed by precorrin-6A/cobalt-precorrin-6A reductase: OZ911_25830.
(10) Cobalt-dihydro-precorrin 6 => Cobalt-precorrin 7. Cobalt-dihydro-precorrin 6 + S-Adenosyl-L-methionine <=> Cobalt-precorrin 7 + S-Adenosyl-L-homocysteine + CO2 (R07774, EC 2.1.1.196). Catalysed by precorrin-6B C5,15-methyltransferase / cobalt-precorrin-6B C5,C15-methyltransferase: OZ911_25820.
(11) Cobalt-precorrin 7 => Cobalt-precorrin 8. Cobalt-precorrin 7 + S-Adenosyl-L-methionine <=> Cobalt-precorrin 8 + S-Adenosyl-L-homocysteine (R07775, EC 2.1.1.289). Catalysed by precorrin-6B C5,15-methyltransferase / cobalt-precorrin-6B C5,C15-methyltransferase: OZ911_25820.
(12) Cobalt-precorrin 8 <=> Cobyrinate (R05814, EC 5.4.99.60). Catalysed by precorrin-8X/cobalt-precorrin-8 methylmutase: OZ911_25810.
(13) Cobyrinate => Cob(II)yrinate a,c diamide. Cobyrinate + 2 L-Glutamine + 2 ATP + 2 H2O <=> Cob(II)yrinate a,c diamide + 2 L-Glutamate + 2 ADP + 2 Orthophosphate (R05815, EC 6.3.5.11). Catalysed by cobyrinic acid a,c-diamide synthase: OZ911_05975.

Reaction sequence 5:
(1) Uroporphyrinogen III => Precorrin 2. Reaction R03194 (cysG, OZ911_00990), as in step 6 of reaction sequence 3.
(2) Precorrin 2 => Precorrin 3A. S-Adenosyl-L-methionine + Precorrin 2 <=> S-Adenosyl-L-homocysteine + Precorrin 3A + H+ (R03948, EC 2.1.1.130). Catalysed by precorrin-2/cobalt-factor-2 C20-methyltransferase: OZ911_25805.
(3) Precorrin 3A => Precorrin 3B. Precorrin 3A + Oxygen + NADH + H+ <=> Precorrin 3B + NAD+ + H2O (R05217, EC 1.14.13.83). Catalysed by precorrin-3B synthase: cobG (OZ911_25815).
(4) Precorrin 3B => Precorrin 4. S-Adenosyl-L-methionine + Precorrin 3B <=> S-Adenosyl-L-homocysteine + Precorrin 4 (R05180, EC 2.1.1.131). Catalysed by cobalt-precorrin 5A hydrolase / cobalt-factor III methyltransferase / precorrin-3B C17-methyltransferase: cobJ.
(5) Precorrin 4 => Precorrin 5. S-Adenosyl-L-methionine + Precorrin 4 <=> S-Adenosyl-L-homocysteine + Precorrin 5 (R05181, EC 2.1.1.133). Catalysed by precorrin-4/cobalt-precorrin-4 C11-methyltransferase: cobM.
(6) Precorrin 5 => Precorrin 6X. Precorrin 6X + Acetate + S-Adenosyl-L-homocysteine <=> Precorrin 5 + S-Adenosyl-L-methionine + H2O (R05219, EC 2.1.1.152). Catalysed by precorrin-6A synthase: cobF (OZ911_17360).
(7) Precorrin 6X => Precorrin 6Y. Precorrin 6Y + NADP+ <=> Precorrin 6X + NADPH + H+ (R05150, EC 1.3.1.54). Catalysed by precorrin-6A/cobalt-precorrin-6A reductase: OZ911_25830.
(8) Precorrin 6Y => Precorrin 8X. 2 S-Adenosyl-L-methionine + Precorrin 6Y <=> 2 S-Adenosyl-L-homocysteine + Precorrin 8X + CO2 (R05149, EC 2.1.1.132). Catalysed by precorrin-6B C5,15-methyltransferase / cobalt-precorrin-6B C5,C15-methyltransferase: OZ911_25820.
(9) Precorrin 8X <=> Hydrogenobyrinate (R05177, EC 5.4.99.61). Catalysed by precorrin-8X/cobalt-precorrin-8 methylmutase: OZ911_25810.
(10) Hydrogenobyrinate => Hydrogenobyrinate a,c diamide. Hydrogenobyrinate + 2 L-Glutamine + 2 ATP + 2 H2O <=> Hydrogenobyrinate a,c diamide + 2 Orthophosphate + 2 L-Glutamate + 2 ADP (R05224, EC 6.3.5.9). Catalysed by cobyrinic acid a,c-diamide synthase: OZ911_05975.
(11) Hydrogenobyrinate a,c diamide => Cob(II)yrinate a,c diamide. Hydrogenobyrinate a,c diamide + Cobalt ion + ATP + H2O <=> Cob(II)yrinate a,c diamide + Orthophosphate + ADP + H+ (R05227, EC 6.6.1.2). Catalysed by cobaltochelatase CobN: cobN (OZ911_15710).

Further reactions:
- Coproporphyrin III => Fe-coproporphyrin III. Fe-coproporphyrin III + 2 H+ <=> Coproporphyrin III + Fe2+ (R11329, EC 4.99.1.9). Catalysed by protoporphyrin/coproporphyrin ferrochelatase: hemH.
- Cob(I)yrinate a,c diamide => Adenosyl cobyrinate a,c diamide. Cob(I)yrinate a,c diamide + ATP <=> Adenosyl cobyrinate a,c diamide + Triphosphate (R05220, EC 2.5.1.17). Catalysed by cob(I)alamin adenosyltransferase: OZ911_23620; cob(I)alamin adenosyltransferase: cobO.
- Uroporphyrinogen I => Coproporphyrinogen I. Uroporphyrinogen I <=> Coproporphyrinogen I + 4 CO2 (R04972, EC 4.1.1.37). Catalysed by uroporphyrinogen decarboxylase: hemE.
- Protoporphyrin => Magnesium protoporphyrin. ATP + Protoporphyrin + Magnesium cation + H2O <=> ADP + Orthophosphate + Magnesium protoporphyrin + 2 H+ (R03877, EC 6.6.1.1). Catalysed by magnesium chelatase subunit I: OZ911_15705.
- Fe2+ => Fe3+. Oxygen + 4 Fe2+ + 4 H+ <=> 4 Fe3+ + 2 H2O (R00078, EC 1.16.3.1). Catalysed by bacterioferritin: bfr (OZ911_02630), bfr (OZ911_22750), OZ911_25950.
- Heme => Heme O. Heme + H2O + trans,trans-Farnesyl diphosphate <=> Heme O + Diphosphate (R07411, EC 2.5.1.141). Catalysed by heme o synthase: cyoE (OZ911_00525), cyoE (OZ911_04180).
- Heme O => Heme A. Heme O + H2O + 2 Acceptor <=> Heme A + 2 Reduced acceptor (R07412, EC 1.17.99.9). Catalysed by heme a synthase: OZ911_00520.
- Heme => Biliverdin-IX-delta + Fe2+. Heme + 3 Reduced acceptor + 3 Oxygen <=> Biliverdin-IX-delta + CO + Fe2+ + 3 Acceptor + 3 H2O (R11816, EC 1.14.99.58). Catalysed by heme oxygenase (biliverdin-IX-beta and delta-forming): OZ911_04935, OZ911_10730; heme oxygenase (biliverdin-IX-beta and delta-forming): OZ911_23575.
- Heme => Biliverdin-IX-beta + Fe2+. Heme + 3 Reduced acceptor + 3 Oxygen <=> Biliverdin-IX-beta + CO + Fe2+ + 3 Acceptor + 3 H2O (R11817, EC 1.14.99.58). Catalysed by heme oxygenase (biliverdin-IX-beta and delta-forming): OZ911_04935, OZ911_10730; heme oxygenase (biliverdin-IX-beta and delta-forming): OZ911_23575.
- Cob(I)alamin => Cobamide coenzyme. ATP + Cob(I)alamin <=> Triphosphate + Cobamide coenzyme (R01492, EC 2.5.1.17). Catalysed by cob(I)alamin adenosyltransferase: OZ911_23620; cob(I)alamin adenosyltransferase: cobO.
- Cobinamide => Adenosyl cobinamide. ATP + Cobinamide <=> Triphosphate + Adenosyl cobinamide (R07268, EC 2.5.1.17). Catalysed by cob(I)alamin adenosyltransferase: OZ911_23620; cob(I)alamin adenosyltransferase: cobO.

This pathway is Porphyrin metabolism - Pseudomonas fortuita.
KEGG pathway pfou00860
Class: Metabolism > Metabolism of cofactors and vitamins

Modules complete in this genome:
- Heme biosynthesis, plants and bacteria, glutamate => heme (M00121)
- Cobalamin biosynthesis, cobyrinate a,c-diamide => cobalamin (M00122)
- Siroheme biosynthesis, glutamyl-tRNA => siroheme (M00846)
